Pathway: Glycerolipid metabolism - Aedes aegypti (yellow fever mosquito)
KEGG pathway aag00561
Organism: Aedes aegypti (yellow fever mosquito) (Eukaryotes > Animals > Insects > Diptera)
The steps and any description are KEGG's general ones. This genome's genes are matched to them by orthology.
Class: Metabolism > Lipid metabolism

## Triacylglycerol biosynthesis (module M00089, complete in this genome)
1. sn-Glycerol 3-phosphate => 1-Acyl-sn-glycerol 3-phosphate. sn-Glycerol 3-phosphate + Acyl-CoA <=> 1-Acyl-sn-glycerol 3-phosphate + CoA (R00851, EC 2.3.1.15). Catalysed by glycerol-3-phosphate O-acyltransferase 1/2: 110681103, 110681520, 5568724; glycerol-3-phosphate O-acyltransferase 3/4: Gpat4 (110679163), 5577359.
2. 1-Acyl-sn-glycerol 3-phosphate => Phosphatidate. Phosphatidate + CoA <=> 1-Acyl-sn-glycerol 3-phosphate + Acyl-CoA (R02241, EC 2.3.1.51). Catalysed by lysophosphatidate acyltransferase: 5567820, 5575519, 5575521; lysophospholipid acyltransferase 1/2: oys (5574290); lysophosphatidic acid acyltransferase / lysophosphatidylinositol acyltransferase: 5573302.
3. Phosphatidate => 1,2-Diacyl-sn-glycerol. Phosphatidate + H2O <=> 1,2-Diacyl-sn-glycerol + Orthophosphate (R02239, EC 3.1.3.4). Catalysed by phospholipid phosphatase: 5568635, 5568636, 5569026; phosphatidate phosphatase LPIN: Lpin (5566142); diacylglycerol diphosphate phosphatase / phosphatidate phosphatase: 5578011.
4. 1,2-Diacyl-sn-glycerol => Triacylglycerol. Triacylglycerol + CoA <=> 1,2-Diacyl-sn-glycerol + Acyl-CoA (R02251, EC 2.3.1.20). Catalysed by diacylglycerol O-acyltransferase 1: mdy (5569069).

## Acylglycerol degradation (module M00098, complete in this genome)
1. Triacylglycerol => 1,2-Diacyl-sn-glycerol. Triacylglycerol + H2O <=> 1,2-Diacyl-sn-glycerol + Fatty acid (R02250, EC 3.1.1.3). Catalysed by pancreatic triacylglycerol lipase: 5564668, 5568692, 5568701, 5576634; pancreatic lipase-related protein 2: 5568614; gastric triacylglycerol lipase: 5575961.
2. 1,2-Diacyl-sn-glycerol => 1-Acylglycerol. 1,2-Diacyl-sn-glycerol + H2O <=> 1-Acylglycerol + Fatty acid (R02687, EC 3.1.1.3). Catalysed by pancreatic triacylglycerol lipase: 5564668, 5568692, 5568701, 5576634; pancreatic lipase-related protein 2: 5568614; gastric triacylglycerol lipase: 5575961.
3. 1-Acylglycerol => Glycerol. 1-Acylglycerol + H2O <=> Glycerol + Fatty acid (R01351, EC 3.1.1.23). Catalysed by abhydrolase domain-containing protein 16A: 5574541.

## Further reactions
- Glycerol => sn-Glycerol 3-phosphate. ATP + Glycerol <=> ADP + sn-Glycerol 3-phosphate (R00847, EC 2.7.1.30). Catalysed by glycerol kinase: Gk1 (5565537), Gk2 (5567639), 5575229.
- 1-Acylglycerol => 1-Acyl-sn-glycerol 3-phosphate. ATP + 1-Acylglycerol <=> ADP + 1-Acyl-sn-glycerol 3-phosphate (R02757, EC 2.7.1.94). Catalysed by acylglycerol kinase: Mulk (5570950).
- 1-Acylglycerol => 1,2-Diacyl-sn-glycerol. Acyl-CoA + 1-Acylglycerol <=> CoA + 1,2-Diacyl-sn-glycerol (R03755, EC 2.3.1.22). Catalysed by 2-acylglycerol O-acyltransferase 2: 5571189; DGAT1/2-independent enzyme synthesizing storage lipids: 110676199, 5576260.
- 1,2-Diacyl-sn-glycerol => Phosphatidate. ATP + 1,2-Diacyl-sn-glycerol <=> ADP + Phosphatidate (R02240, EC 2.7.1.107). Catalysed by diacylglycerol kinase (ATP): 110678814, 110681517, Dgkepsilon (5575244), Dgk (5575250), 5575779, rdgA (5578809).
- Triacylglycerol => Fatty acid + 1,2-Diacyl-sn-glycerol. Glycerol + Fatty acid <=> Triacylglycerol (R01350, EC 3.1.1.34). Catalysed by lipoprotein lipase: 5567092.
- 1-Acylglycerol => 1,2-Diacyl-sn-glycerol. 2,3-Dehydroacyl-CoA + 1-Acylglycerol <=> CoA + 1,2-Diacyl-sn-glycerol (R03756, EC 2.3.1.22). Catalysed by 2-acylglycerol O-acyltransferase 2: 5571189; DGAT1/2-independent enzyme synthesizing storage lipids: 110676199, 5576260.
- Glycerone => Glycerone phosphate. ATP + Glycerone <=> ADP + Glycerone phosphate (R01011, EC 2.7.1.29). Catalysed by triose/dihydroxyacetone kinase / FAD-AMP lyase (cyclizing): 5577462.
- Glycerol <=> D-Glyceraldehyde. Glycerol + NAD+ <=> D-Glyceraldehyde + NADH + H+ (R01036, EC 1.1.1.21). Catalysed by aldehyde reductase: 5564109, 5564116, 5564118, 5564124, 5564130, 5564133, 5565864.
- D-Glyceraldehyde <=> D-Glycerate. D-Glyceraldehyde + NAD+ + H2O <=> D-Glycerate + NADH + H+ (R01752, EC 1.2.1.3). Catalysed by aldehyde dehydrogenase (NAD+): 5563729, Aldh (5571397), 5572673, 5575933; aldehyde dehydrogenase family 7 member A1: 110678056, 5575285.
- D-Glycerate => 2-Phospho-D-glycerate. D-Glycerate + ATP <=> 2-Phospho-D-glycerate + ADP (R08572, EC 2.7.1.165). Catalysed by glycerate 2-kinase: 5572654.
- Glycerol <=> D-Glyceraldehyde. Glycerol + NADP+ <=> D-Glyceraldehyde + NADPH + H+ (R01041, EC 1.1.1.2, 1.1.1.21). Catalysed by alcohol dehydrogenase (NADP+): 5577411; aldehyde reductase: 5564109, 5564116, 5564118, 5564124, 5564130, 5564133, 5565864.

## Compounds on the reference map, across all species
UDP-glucose; Acyl-CoA; sn-Glycerol 3-phosphate; D-Glucose 1-phosphate; Glycerone phosphate; Glycerol; Fatty acid; Acyl-[acyl-carrier protein]; Glycerone; 3-Phospho-D-glycerate; D-Glycerate; Phosphatidate; Triacylglycerol; D-Glyceraldehyde; 2-Phospho-D-glycerate; 1,2-Diacyl-sn-glycerol; 1-Acyl-sn-glycerol 3-phosphate; 3-Hydroxypropanal; 1-Acylglycerol; Acyl phosphate; Propane-1,3-diol; 1,2-Diacyl-3-beta-D-galactosyl-sn-glycerol; 3-D-Glucosyl-1,2-diacylglycerol; 2-Acyl-3-O-(beta-D-galactosyl)-sn-glycerol; 1,2-Diacyl-3-[3-(alpha-D-N-acetylneuraminyl)-beta-D-galactosyl]-sn-glycerol; 3-beta-D-Galactosyl-sn-glycerol; Digalactosyl-diacylglycerol; Acyl1-monogalactosyl-diacylglycerol; Diglucosyldiacylglycerol; Glycerophosphoglycoglycerolipid; Lipoteichoic acid; 1,2-Diacyl-3-alpha-D-glucosyl-sn-glycerol; alpha-Kojibiosyldiacylglycerol; UDP-6-sulfoquinovose; Sulfoquinovosyldiacylglycerol; Glycerophosphoglycoglycerolipid; Lipoteichoic acid; 1,2-Diacyl-3-O-[beta-D-galactosyl-(1->6)-beta-D-galactosyl]-sn-glycerol

## Modules complete in this genome
- Acylglycerol degradation (M00098)
- Triacylglycerol biosynthesis (M00089)

## Related pathways
- Glycolysis / Gluconeogenesis; Fatty acid degradation; Glycerophospholipid metabolism
